Organism: Vanilla planifolia
Source: MapMan bin assignment (PLAZA 5.0)

Complex (8):
HPP92_002333, HPP92_002649, HPP92_008024, HPP92_014069, HPP92_019261, HPP92_020284, HPP92_021696, HPP92_021707

Complex (13):
HPP92_010177, HPP92_017052, HPP92_010245, HPP92_028401, HPP92_015688, HPP92_004373, HPP92_016563, HPP92_028389, HPP92_022117, HPP92_000863, HPP92_000866, HPP92_028439, HPP92_004887

Assembly (32):
HPP92_000317, HPP92_000647, HPP92_000679, HPP92_000699, HPP92_001512, HPP92_001948, HPP92_002073, HPP92_002942, HPP92_003871, HPP92_003896, HPP92_006953, HPP92_008468, HPP92_009006, HPP92_010824, HPP92_012362, HPP92_012667, HPP92_012878, HPP92_014785, HPP92_014883, HPP92_015272, HPP92_016383, HPP92_017628, HPP92_019240, HPP92_019451, HPP92_022166,
HPP92_024513, HPP92_025442, HPP92_025491, HPP92_025949, HPP92_025993, HPP92_027289, HPP92_028097

Repair and reassembly cycle (10):
HPP92_001905, HPP92_004594, HPP92_012953, HPP92_015209, HPP92_015221, HPP92_015636, HPP92_016121, HPP92_016520, HPP92_019953, HPP92_027632

Photosynthetic acclimation (32):
HPP92_022919 HPP92_022931 HPP92_024114 HPP92_020430 HPP92_025043 HPP92_022258 HPP92_024119 HPP92_025097 HPP92_009835 HPP92_009349 HPP92_008047 HPP92_004768 HPP92_006775 HPP92_018535 HPP92_022265 HPP92_024335 HPP92_028424 HPP92_023569 HPP92_016754 HPP92_023891 HPP92_013515 HPP92_022943 HPP92_020428 HPP92_015598 HPP92_020222
HPP92_001823 HPP92_022255 HPP92_025004 HPP92_013077 HPP92_023830 HPP92_019757 HPP92_010971

MapMan bin: Photosynthesis > photophosphorylation > photosystem II
Identifier: 1.1.1
Parent bin: Photosynthesis > photophosphorylation
Child terms with annotated genes: Photosynthesis > photophosphorylation > photosystem II > LHC-II complex (8); Photosynthesis > photophosphorylation > photosystem II > PS-II complex (13); Photosynthesis > photophosphorylation > photosystem II > assembly (32); Photosynthesis > photophosphorylation > photosystem II > repair and reassembly cycle (10); Photosynthesis > photophosphorylation > photosystem II > photosynthetic acclimation (32)
